Protoporphyrin-IX biosynthesis in Staphylococcus simiae CCM 7213 = CCUG 51256

Class: Porphyrin-containing compound metabolism. Proteins placed by automatic annotation (unreviewed entries).

Sub-pathway: 5-aminolevulinate from L-glutamyl-tRNA(Glu)
Step 1 of 2: glutamyl-tRNA reductase (EC 1.2.1.70). Genes: hemA (SS7213T_12552, G5JLZ1)
  (S)-4-amino-5-oxopentanoate + tRNA(Glu) + NADP(+) = L-glutamyl-tRNA(Glu) + NADPH + H(+) [RHEA:12344]
Step 2 of 2: glutamate-1-semialdehyde 2,1-aminomutase (EC 5.4.3.8). Genes: hemL (SS7213T_07657, G5JJ80), hemL (SS7213T_12577, G5JLZ6)
  (S)-4-amino-5-oxopentanoate = 5-aminolevulinate [RHEA:14265]

Sub-pathway: coproporphyrinogen-III from 5-aminolevulinate
Step 1 of 4: porphobilinogen synthase (EC 4.2.1.24). Genes: SS7213T_12572 (G5JLZ5)
  2 5-aminolevulinate = porphobilinogen + 2 H2O + H(+) [RHEA:24064]
Step 3 of 4: uroporphyrinogen-III synthase (EC 4.2.1.75). Genes: SS7213T_12567 (G5JLZ4)
  hydroxymethylbilane = uroporphyrinogen III + H2O [RHEA:18965]
Step 4 of 4: uroporphyrinogen decarboxylase (EC 4.1.1.37). Genes: hemE (SS7213T_07568, G5JJ65)
  uroporphyrinogen III + 4 H(+) = coproporphyrinogen III + 4 CO2 [RHEA:19865]
